One subsystem of KBase model GCF_000299115.1, a genome-scale metabolic model of alpha proteobacterium HIMB59: 18 reactions and 9 genes.
The model file names no subsystems; reactions are grouped by the subsystem or pathway that their identifiers have in BiGG, VMH, KEGG or MetaCyc, so a group may be only a fragment of its pathway.

1. phosphoenolpyruvate:D-arabinose-5-phosphate C-(1-carboxyvinyl)transferase (phosphate-hydrolysing, 2-carboxy-2-oxoethyl-forming), EC 2.5.1.55, 4.1.2.16
   H2O + Phosphoenolpyruvate + D-Arabinose5-phosphate => Phosphate + 3-Deoxy-D-manno-octulosonate8-phosphate  (cytosol)
   Genes: HIMB59_RS06090

2. 3-Deoxy-D-manno-octulosonate-8-phosphate 8-phosphohydrolase, EC 3.1.3.45
   H2O + 3-Deoxy-D-manno-octulosonate8-phosphate => Phosphate + KDO  (cytosol)

3. CTP:3-deoxy-D-manno-octulosonate cytidylyltransferase, EC 2.7.7.38
   CTP + KDO => PPi + H+ + CMP-KDO  (cytosol)
   Genes: HIMB59_RS01130

4. CMP-3-deoxy-D-manno-oct-2-ulosonate:(KDO)-lipid IVA 3-deoxy-D-manno-oct-2-ulosonate transferase, EC 2.4.99.13
   CMP-KDO + KDO-lipid IV(A) <=> CMP + H+ + kdo2-lipid iva  (cytosol)
   Genes: HIMB59_RS03690

5. Endotoxin Synthesis (lauroyl transferase), EC 2.3.1.-, 2.3.1.241
   kdo2-lipid iva + Dodecanoyl-ACP => Lauroyl-KDO2-lipid IV(A) + ACP  (cytosol)
   Genes: HIMB59_RS03680

6. Endotoxin Synthesis (myristoyl transferase), EC 2.3.1.-
   Lauroyl-KDO2-lipid IV(A) + Myristoyl-ACP => kdo2-lipid a + ACP  (cytosol)

7. CMP-3-deoxy-D-manno-oct-2-ulosonate:lipid IVA 3-deoxy-D-manno-oct-2-ulosonate transferase, EC 2.4.99.12
   CMP-KDO + Lipid IV(A) <=> CMP + H+ + KDO-lipid IV(A)  (cytosol)
   Genes: HIMB59_RS03690

8. (R)-3-Hydroxytetradecanoly-[acyl-carrier-protein]:UDP-N-acetyl-glucosamine 3-O-(3-hydroxytetradecanoyl)transferase, EC 2.3.1.129
   UDP-N-acetylglucosamine + H+ + HMA => UDP-3-O-(beta-hydroxymyristoyl)-N-acetylglucosamine + ACP  (cytosol)
   Genes: HIMB59_RS06170

9. UDP-3-O-[(3R)-3-hydroxymyristoyl]-N-acetylglucosamine amidohydrolase, EC 3.5.1.108
   H2O + UDP-3-O-(beta-hydroxymyristoyl)-N-acetylglucosamine <=> Acetate + UDP-3-O-(beta-hydroxymyristoyl)-D-glucosamine  (cytosol)
   Genes: HIMB59_RS00095

10. (3R)-3-hydroxymyristoyl-[acyl-carrier protein]:UDP-3-O-[(3R)-3-hydroxymyristoyl]-alpha-D-glucosamine N-acetyltransferase, EC 2.3.1.191
   UDP-3-O-(beta-hydroxymyristoyl)-D-glucosamine + HMA => UDP-2,3-bis(3-hydroxytetradecanoyl)glucosamine + ACP  (cytosol)
   Genes: HIMB59_RS06180

11. UDP-2,3-bis[(3R)-3-hydroxymyristoyl]-alpha-D-glucosamine 2,3-bis[(3R)-3-hydroxymyristoyl]-beta-D-glucosaminyl 1-phosphate phosphohydrolase, EC 3.6.1.54
   H2O + UDP-2,3-bis(3-hydroxytetradecanoyl)glucosamine => 2 H+ + UMP + Lipid X  (cytosol)

12. UDP-2,3-bis(3-hydroxytetradecanoyl)glucosamine:2,3-bis-(3-hydroxytetradecanoyl)-alpha-D-glucosaminyl-1-phosphate 2,3-bis(3-hydroxytetradecanoyl)-glucosaminyltransferase, EC 2.4.1.182
   UDP-2,3-bis(3-hydroxytetradecanoyl)glucosamine + Lipid X => UDP + Lipid A disaccharide  (cytosol)

13. ATP:2,3,2',3'-tetrakis(3-hydroxytetradecanoyl)-D-glucosaminyl-beta-D-1,6-glucosaminyl-alpha-phosphate 4-O'-phosphotransferase, EC 2.7.1.130
   ATP + Lipid A disaccharide <=> ADP + H+ + Lipid IV(A)  (cytosol)
   Genes: HIMB59_RS03685

14. D-glycero-beta-D-manno-heptose-7-phosphate aldose-ketose-isomerase, EC 5.3.1.28
   Sedoheptulose7-phosphate => D-Glycero-D-manno-heptose7-phosphate  (cytosol)

15. ATP:D-glycero-beta-D-manno-heptose 7-phosphate 1-phosphotransferase, EC 2.7.1.167
   ATP + D-Glycero-D-manno-heptose7-phosphate => ADP + H+ + D-Glycero-D-manno-heptose1-7-bisphosphate  (cytosol)

16. D-glycero-beta-D-manno-heptose 1,7-bisphosphate 7-phosphohydrolase, EC 3.1.3.82
   H2O + D-Glycero-D-manno-heptose1-7-bisphosphate => Phosphate + D-Glycero-D-manno-heptose1-phosphate  (cytosol)

17. ATP:D-glycero-beta-D-manno-heptose 1-phosphate adenylyltransferase, EC 2.7.7.70
   ATP + D-Glycero-D-manno-heptose1-phosphate => PPi + ADP-D-glycero-D-manno-heptose  (cytosol)

18. ADP-D-glycero-D-manno-heptose 6-epimerase, EC 5.1.3.20
   ADP-D-glycero-D-manno-heptose <=> ADP-L-glycero-D-manno-heptose  (cytosol)
   Genes: HIMB59_RS07400

Subsystem: Lipopolysaccharide biosynthesis